Adenylate cyclase activating pathway

Organism: Xenopus tropicalis
Source: Reactome R-XTR-170660; GO: adenylate cyclase-activating G protein-coupled receptor signaling pathway (GO:0007189)

Inferred computationally, by protein orthology, from the curated human pathway; names of forms and residue numbers follow that pathway's proteins.

Parent pathway: G-protein mediated events

PMID: 14993377

Steps in order:

1. Galpha-olf:GTP binds to adenylate cyclase and activates it
Inputs: Adenylate cyclase (Mg2+ cofactor) + G alpha-olf:GTP
Outputs: G alpha-olf:GTP:Adenylate cyclase (active) complex
Location: plasma membrane
Catalysed by: Adenylate cyclase (Mg2+ cofactor), adenylate cyclase binding
Where:
  Adenylate cyclase (Mg2+ cofactor) = complex of 2 Mg2+, Adenylate cyclase
  Adenylate cyclase = any of ADCY3 (dnajc27), ADCY4, ADCY6, ADCY7, ADCY1, ADCY5, ADCY8
  G alpha-olf:GTP = complex of GTP, GNAL
  G alpha-olf:GTP:Adenylate cyclase (active) complex = complex of Adenylate cyclase (Mg2+ cofactor), G alpha-olf:GTP
PMID: 8243272, 11832410
Leads to: step 2

2. Adenylate cyclase converts ATP into cyclic AMP
Inputs: ATP
Outputs: cAMP + PPi
Location: cytosol
Catalysed by: G alpha-olf:GTP:Adenylate cyclase (active) complex [plasma membrane], adenylate cyclase activity (active unit: Adenylate cyclase (Mg2+ cofactor)) (EC 4.6.1.1)
Where:
  cAMP = 3',5'-cyclic AMP(1-)
PMID: 8663304
Leads to: step 3
Leads on, in another pathway, to: PDE4A,C,D hydrolyse cAMP (in DARPP-32 events); cAMP hydrolysis by PDE4B (in DARPP-32 events)

3. Adenylaye cyclase increases the GTPase activity of G alpha-olf
Inputs: G alpha-olf:GTP:Adenylate cyclase (active) complex [plasma membrane]
Outputs: G alpha-olf:GDP:Adenylate cyclase (active) complex [plasma membrane] + Pi [cytosol]
Catalysed by: G alpha-olf:GTP:Adenylate cyclase (active) complex [plasma membrane], GTPase activity (active unit: G alpha-olf:GTP) (EC 3.6.5.-)
Where:
  G alpha-olf:GDP:Adenylate cyclase (active) complex = complex of G alpha-olf:GDP complex, Adenylate cyclase (Mg2+ cofactor)
  G alpha-olf:GDP complex = complex of GDP, GNAL
PMID: 7937899
Leads to: step 4

4. The G alpha-olf:GDP:Adenylate cyclase complex dissociates
Inputs: G alpha-olf:GDP:Adenylate cyclase (active) complex
Outputs: G alpha-olf:GDP complex + Adenylate cyclase (Mg2+ cofactor)
Location: plasma membrane
PMID: 7937899

Genes (8): adcy1, adcy4, adcy5, adcy6, adcy7, adcy8, dnajc27, gnal